A KEGG organism pathway
Organism: Saccharothrix camelliae (Prokaryotes > Bacteria > Actinomycetota > Saccharothrix)
Genes are placed on KEGG's reference pathway by orthology. The organism may not use every step.
Only part of this genome's gene assignments is listed here.

[Genes]
groL (AB0F89_04860): chaperonin GroEL [K04077; EC 5.6.1.7]

This pathway is RNA degradation - Saccharothrix camelliae.
KEGG pathway scah03018
Class: Genetic Information Processing > Folding, sorting and degradation
